Upstream protein: Tlr8
Organism: Mus musculus (translated from human by orthology)
Modification: phosphorylation
Evidence: text mining, prediction, high-throughput screens or automatic expansion of pathway diagrams; not curated as such by hand; the effect may be indirect
Protein name: Toll-like receptor 8

Proteins and sites reported downstream:
1. Rela: Ser534 [REACH; PMID 17932028]; Ser538 [REACH; PMID 17932028]
2. Tp53: Ser18 [REACH; PMID 26775629]
3. Trp53: Ser18 [REACH; PMID 26775629]